Organism: Xenopus tropicalis

Inferred computationally, by protein orthology, from the curated human pathway; names of forms and residue numbers follow that pathway's proteins.

Steps, following the curated links (steps without a link are placed after those that make their inputs):

Reaction 1: STEAP3,STEAP4 reduce Fe3+ to Fe2+
Fe3+ [cytosol] + NADPH [cytosol] -> Fe2+ [endosome lumen] + NADP+ [endosome lumen] + H+ [endosome lumen]
Catalyst: STEAP4 trimer [endosome membrane], ferric-chelate reductase (NADPH) activity (EC 1.16.1.9)
Where:
  STEAP4 trimer = complex of 3 STEAP4:FAD:Heme b
  STEAP4:FAD:Heme b = complex of heme b, steap4, FAD
Evidence (PubMed): 30337524, 16227996, 26205815, 16609065
Leads to: step 2

Reaction 2: Iron diffuses out of the endosome
Fe2+ [endosome lumen] -> Fe2+ [cytosol]
Catalyst: MCOLN1 [endosome membrane], iron ion transmembrane transporter activity
Evidence (PubMed): 18794901

Reaction 3: ATP6AP1 binds V-ATPase
atp6ap1.2 + V-ATPase -> V-ATPase:ATP6AP1
Compartment: endosome membrane
Where:
  V-ATPase = complex of ATP6V0, ATP6V1
  ATP6V0 = complex of ATP6V0D, ATP6V0C hexamer, ATP6V0A, atp6v0b, atp6v0e1(2-81)
  ATP6V0D = any of atp6v0d1, atp6v0d2
  ATP6V0C hexamer = complex of 6 Ghost homologue of ATP6V0C
  ATP6V0A = any of atp6v0a1, atp6v0a2, atp6v0a4, TCIRG1
  ATP6V1 = complex of ATP6V1G dimer, ATP6V1D, ATP6V1C, atp6v1e1, ATP6V1B trimer, atp6v1h, ATP6V1A trimer, atp6v1f
  ATP6V1G dimer = complex of 2 ATP6V1G
  ATP6V1G = any of atp6v1g1, atp6v1g3
  ATP6V1C = any of atp6v1c1, atp6v1c2
  ATP6V1B trimer = complex of 3 ATP6V1B
  ATP6V1B = any of atp6v1b1, atp6v1b2
  ATP6V1A trimer = complex of 3 atp6v1a
  V-ATPase:ATP6AP1 = complex of atp6ap1.2, V-ATPase
Evidence (PubMed): 22087256, 7929063
Leads on, in another pathway, to: Endosome acidification

Reaction 4: Acidification of Tf:TfR1 containing endosome
H2O [cytosol] + 3 H+ [cytosol] + ATP [cytosol] -> ADP [cytosol] + Pi [cytosol] + 3 H+ [endosome lumen]
Catalyst: V-ATPase:ATP6AP1 [endosome membrane], proton transmembrane transporter activity
Evidence (PubMed): 17662945

Participating genes (22): atp6ap1.2, atp6v0a1, atp6v0a2, atp6v0a4, atp6v0b, atp6v0d1, atp6v0d2, atp6v0e1, atp6v1a, atp6v1b1, atp6v1b2, atp6v1c1, atp6v1c2, atp6v1d, atp6v1e1, atp6v1f, atp6v1g1, atp6v1g3, atp6v1h, mcoln1, steap4, tcirg1

These steps make up the pathway: Transferrin endocytosis and recycling
Reactome R-XTR-917977; GO: transferrin transport (GO:0033572)

Parent pathway: Iron uptake and transport

Evidence (PubMed): 2874839